Organism: Polystyrenella longa Pla110, genome GCF_007750395.1 (Planctomycetota); 9 of 12 orthologous groups of one pathway present.

- ModA, ABC-type molybdate transport system, periplasmic component (COG0725): Pla110_RS10525 (WP_144995730.1, 522 aa)
- MoaA, GTP 3',8-cyclase MoaA (COG2896; EC 4.1.99.22): Pla110_RS16730 (WP_144997304.1, 332 aa)
  GTP + AH2 + S-adenosyl-L-methionine = (8S)-3',8-cyclo-7,8-dihydroguanosine 5'-triphosphate + 5'-deoxyadenosine + L-methionine + A + H(+)
- MoaC, Molybdenum cofactor biosynthesis enzyme MoaC (COG0315; EC 4.6.1.17): Pla110_RS04790 (WP_144993772.1, 164 aa)
  (8S)-3',8-cyclo-7,8-dihydroguanosine 5'-triphosphate = cyclic pyranopterin phosphate + diphosphate
- MoaE, Molybdopterin synthase catalytic subunit MoaE (COG0314; EC 2.8.1.12): Pla110_RS16725 (WP_144997302.1, 137 aa)
  2 [molybdopterin-synthase sulfur-carrier protein]-C-terminal-Gly-aminoethanethioate + cyclic pyranopterin phosphate + H2O = molybdopterin + 2 [molybdopterin-synthase sulfur-carrier protein]-C-terminal Gly-Gly + 2 H(+)
- MoaD, Molybdopterin synthase sulfur carrier subunit MoaD (COG1977; EC 2.8.1.12): Pla110_RS06895 (WP_144994557.1, 87 aa), Pla110_RS16720 (WP_144997300.1, 82 aa), Pla110_RS22235 (WP_144999380.1, 92 aa)
  2 [molybdopterin-synthase sulfur-carrier protein]-C-terminal-Gly-aminoethanethioate + cyclic pyranopterin phosphate + H2O = molybdopterin + 2 [molybdopterin-synthase sulfur-carrier protein]-C-terminal Gly-Gly + 2 H(+)
- MobA, Molybdopterin-guanine dinucleotide biosynthesis protein A (COG0746; EC 2.7.7.77): Pla110_RS00740 (WP_144992200.1, 201 aa)
  Mo-molybdopterin + GTP + H(+) = Mo-molybdopterin guanine dinucleotide + diphosphate
- ThiF, Molybdopterin biosynthesis adenylyltransferase (COG0476; EC 2.7.7.80): Pla110_RS01525 (WP_144992509.1, 345 aa), Pla110_RS01990 (WP_231742816.1, 263 aa)
  [molybdopterin-synthase sulfur-carrier protein]-C-terminal Gly-Gly + ATP + H(+) = [molybdopterin-synthase sulfur-carrier protein]-C-terminal Gly-Gly-AMP + diphosphate
- MoeA, Molybdopterin Mo-transferase (COG0303; EC 2.10.1.1): Pla110_RS17680 (WP_144997656.1, 408 aa)
  adenylyl-molybdopterin + molybdate = Mo-molybdopterin + AMP + H(+)
- MoaB, Molybdopterin adenylyltransferase MoaB/MogA (COG0521; EC 2.7.7.75): Pla110_RS05115 (WP_144993891.1, 176 aa)
  molybdopterin + ATP + H(+) = adenylyl-molybdopterin + diphosphate
Not found in this genome: ModB (COG4149), ModC (COG4148), MobB (COG1763)

Pathway or system: Molybdopterin biosynthesis.
